Mismatch repair - Levilactobacillus namurensis
KEGG pathway lna03430
Organism: Levilactobacillus namurensis (Prokaryotes > Bacteria > Bacilli > Levilactobacillus)
Projected from a reference pathway through KEGG orthologs, so not all of it need apply to this organism.
Class: Genetic Information Processing > Replication and repair

Genes
* mutS (RIN67_04970): DNA mismatch repair protein MutS [K03555]
* RIN67_03970: hypothetical protein [K07456]
* RIN67_05040: endonuclease MutS2 [K07456]
* mutL (RIN67_04975): DNA mismatch repair endonuclease MutL [K03572]
* helD (RIN67_04010): RNA polymerase recycling motor HelD [K03657; EC 5.6.2.4]
* pcrA (RIN67_09055): DNA helicase PcrA [K03657; EC 5.6.2.4]
* xseA (RIN67_05775): exodeoxyribonuclease VII large subunit [K03601; EC 3.1.11.6]
* RIN67_05780: exodeoxyribonuclease VII small subunit [K03602; EC 3.1.11.6]
* recJ (RIN67_07605): single-stranded-DNA-specific exonuclease RecJ [K07462; EC 3.1.-.-]
* ssb (RIN67_00040): single-stranded DNA-binding protein [K03111]
* ssb (RIN67_12745): single-stranded DNA-binding protein [K03111]
* dnaE (RIN67_07000): DNA polymerase III subunit alpha [K02337; EC 2.7.7.7]
* RIN67_07410: PolC-type DNA polymerase III [K03763; EC 2.7.7.7]
* dnaN (RIN67_00010): DNA polymerase III subunit beta [K02338; EC 2.7.7.7]
* dnaX (RIN67_10055): DNA polymerase III subunit gamma/tau [K02343; EC 2.7.7.7]
* holA (RIN67_07690): DNA polymerase III subunit delta [K02340; EC 2.7.7.7]
* holB (RIN67_09995): DNA polymerase III subunit delta' [K02341; EC 2.7.7.7]
* RIN67_09635: 3'-5' exonuclease [K02342; EC 2.7.7.7]
* ligA (RIN67_09050): NAD-dependent DNA ligase LigA [K01972; EC 6.5.1.2]
